Carbohydrate-active enzymes of one genome, by CAZy family (locus or protein name [GenBank protein]).
Glycoside Hydrolases (GH) in 51 proteins; GlycosylTransferases (GT) in 42 proteins; Carbohydrate Esterases (CE) in 4 proteins; Carbohydrate-Binding Modules (CBM) in 6 proteins

GH1
  NCTC11104_01267 (Cela_1) (fragment) [VEC15889.1]
  NCTC11104_00836 (BglA) [VEC15487.1]
  NCTC11104_01268 (Cela_2) (fragment) [VEC15890.1]
  NCTC11104_02567 (BglH) [VEC17145.1]
  NCTC11104_01003 (AscB) [VEC15645.1]
  NCTC11104_00036 (GmuD) [VEC14559.1]
GH2
  NCTC11104_03647 (LacZ) [VEC18177.1]
  NCTC11104_00631 (EbgA) [VEC15286.1]
GH3
  NCTC11104_02800 (NagZ) [VEC17369.1]
  NCTC11104_01596 (BglX) [VEC16207.1]
GH4
  NCTC11104_02680 (CelF) [VEC17251.1]
  NCTC11104_04204 (MelA) [VEC18702.1]
GH13
  NCTC11104_04071 (TreC) [VEC18579.1]
  NCTC11104_00303 (GlgX) [VEC14976.1]
  NCTC11104_00157 (MalS) [VEC14805.1]
  NCTC11104_01857 (Amya_2) (fragment) [VEC16455.1]
  NCTC11104_01856 (Amya_1) (fragment) [VEC16454.1]
GH18
  NCTC11104_02721 (Chia1) [VEC17292.1]
GH23
  NCTC11104_03946 (SlT) [VEC18459.1]
  NCTC11104_02070 (EmtA) [VEC16661.1]
  NCTC11104_01197 (MltF) [VEC15823.1]
  NCTC11104_00784 (MltC) [VEC15436.1]
GH23+CBM50+CBM50
  NCTC11104_03714 (MltD) [VEC18241.1]
GH24
  NCTC11104_01986 (Ydfq_2) [VEC16579.1]
  NCTC11104_00677 [VEC15332.1]
  NCTC11104_00210 (fragment) [VEC14885.1]
  NCTC11104_01798 (Ydfq_1) [VEC16397.1]
  NCTC11104_03033 (Ydfq_3) [VEC17591.1]
GH31
  NCTC11104_00069 (Yici_1) [VEC14626.1]
  NCTC11104_04483 (Yici_2) [VEC18957.1]
GH32
  NCTC11104_02099 (CscA) [VEC16690.1]
GH37
  NCTC11104_02080 (TreA) [VEC16671.1]
  NCTC11104_00213 (TreF) [VEC14888.1]
GH43
  NCTC11104_03822 [VEC18341.1]
GH63
  NCTC11104_00627 (YgjK) [VEC15282.1]
GH73
  NCTC11104_02863 (Flgj_1) [VEC17427.1]
GH77
  NCTC11104_00318 (MalQ) [VEC14991.1]
GH102
  NCTC11104_00913 (MltA) [VEC15557.1]
GH103
  NCTC11104_01020 (MltB) [VEC15662.1]
GH105
  NCTC11104_01916 (YesR) [VEC16511.1]
GH127
  NCTC11104_00143 (Ybl149) [VEC14777.1]
GH186
  NCTC11104_02897 (MdoG) [VEC17461.1]
  NCTC11104_02296 (MdoD) [VEC16878.1]
GHnc
  NCTC11104_00018 [VEC14525.1]
  NCTC11104_00158 (BaX) [VEC14807.1]
  NCTC11104_02845 (YceG) [VEC17411.1]
GT2
  NCTC11104_01674 (WcaE) [VEC16282.1]
  NCTC11104_01080 [VEC15715.1]
  NCTC11104_01402 (YfdH) [VEC16016.1]
  NCTC11104_00114 (HyaD) [VEC14717.1]
  NCTC11104_00860 (PgaC) (fragment) [VEC15509.1]
  NCTC11104_01484 (YfbF) [VEC16097.1]
  NCTC11104_02896 (ModH) [VEC17460.1]
  NCTC11104_01670 (WcaA) [VEC16278.1]
  NCTC11104_00242 [VEC14917.1]
GT4
  NCTC11104_01689 (WbaC) [VEC16296.1]
  NCTC11104_01679 (WcaI) [VEC16287.1]
  NCTC11104_01081 [VEC15716.1]
  NCTC11104_00102 (RfaG) [VEC14693.1]
  NCTC11104_01690 (WbaD) [VEC16297.1]
  NCTC11104_01082 (Glga_2) [VEC15717.1]
  NCTC11104_01685 (WcaL) [VEC16293.1]
GT5
  NCTC11104_00305 (Glga_1) [VEC14978.1]
GT9
  NCTC11104_00107 (RfaC) (fragment) [VEC14703.1]
  NCTC11104_00108 (Rfaf_2) (fragment) [VEC14705.1]
  NCTC11104_00101 (Rfaq_1) [VEC14691.1]
  NCTC11104_00109 (Rfaf_3) (fragment) [VEC14707.1]
  NCTC11104_00105 (Rfaq_2) [VEC14699.1]
  NCTC11104_00106 (Rfaf_1) [VEC14701.1]
GT19
  NCTC11104_03744 (LpxB) [VEC18265.1]
GT20
  NCTC11104_01897 (OtsA) [VEC16492.1]
GT26
  NCTC11104_04564 (RffM) [VEC19023.1]
GT28
  NCTC11104_03842 (MurG) [VEC18360.1]
GT30
  NCTC11104_00100 (KdtA) [VEC14689.1]
GT35
  NCTC11104_03136 (Glgp_2) [VEC17689.1]
  NCTC11104_00317 (MalP) [VEC14990.1]
  NCTC11104_00306 (Glgp_1) [VEC14979.1]
GT51
  NCTC11104_00510 (MtgA) [VEC15173.1]
  NCTC11104_03781 (MrcB) [VEC18301.1]
  NCTC11104_00338 (MrcA) [VEC15011.1]
  NCTC11104_01241 (Pbpc_1) (fragment) [VEC15864.1]
GT56
  NCTC11104_04566 (RffT) [VEC19025.1]
GT83
  NCTC11104_01481 (ArnT) [VEC16094.1]
GT84+GH189+GH94
  NCTC11104_02998 [VEC17559.1]
GT119
  NCTC11104_03843 (FtsW) [VEC18361.1]
  NCTC11104_03332 (MrdB) [VEC17871.1]
GT120
  NCTC11104_04565 (WecF) [VEC19024.1]
GTnc
  NCTC11104_01672 (WcaC) [VEC16280.1]
CE4+GH153
  NCTC11104_00859 (PgaB) [VEC15508.1]
CE8
  NCTC11104_03209 (YbhC) [VEC17761.1]
CE9
  NCTC11104_03300 (NagA) [VEC17847.1]
CE11
  NCTC11104_03836 (LpxC) [VEC18354.1]
CBM34+GH13
  NCTC11104_03584 (MalZ) [VEC18115.1]
CBM48+GH13
  NCTC11104_00301 (GlgB) [VEC14974.1]
CBM50
  NCTC11104_01936 (LytM) [VEC16531.1]
  NCTC11104_01060 (YgaU) [VEC15695.1]
  NCTC11104_00850 (YgeR) [VEC15501.1]

Name of this entry: Escherichia coli NCTC11104.